ppGpp biosynthesis in Candidatus Merdicola faecigallinarum
Subsystem of Merdicola_faecigallinarum_corn_gapFilled_adapted (ParkinsonLab/Chicken_microbiome), a genome-scale metabolic model of Candidatus Merdicola faecigallinarum. It holds 3 reactions and 1 gene.

1. ATP:GTP 3'-diphosphotransferase, EC 2.7.6.5
   ATP + GTP → 2 H+ + AMP + Guanosine 5'-triphosphate,3'-diphosphate  (cytosol)
   Genes: k141_253_4274_2169
   KEGG R00429; MetaNetX MNXR100457

2. GDP diphosphokinase, EC 2.7.6.5
   ATP + GDP → 2 H+ + AMP + Guanosine 3',5'-bis(diphosphate)  (cytosol)
   Genes: k141_253_4274_2169
   MetaNetX MNXR100088

3. guanosine-3',5'-bis(diphosphate) 3'-diphosphohydrolase, EC 3.1.7.2
   H2O + Guanosine 3',5'-bis(diphosphate) → PPi + GDP  (cytosol)
   Genes: k141_253_4274_2169
   KEGG R00336; MetaNetX MNXR103109